Heme O biosynthesis in Cupriavidus plantarum

Class: Porphyrin-containing compound metabolism. Proteins placed by automatic annotation (unreviewed entries).

Sub-pathway: heme O from protoheme
Step 1 of 1: heme o synthase (EC 2.5.1.141). Genes: ctaB (C7419_1012533, A0A316F137)
  heme b + (2E,6E)-farnesyl diphosphate + H2O = Fe(II)-heme o + diphosphate [RHEA:28070]
